# Protein modification > cysteine disulfide formation

Organism: Lupinus albus
Source: MapMan bin assignment (PLAZA 5.0)

Protein modification > cysteine disulfide formation > endoplasmic reticulum (21):
- Lalb_Chr19g0133501
- Lalb_Chr14g0373311
- Lalb_Chr10g0105541
- Lalb_Chr21g0309481
- Lalb_Chr06g0161961
- Lalb_Chr02g0146691
- Lalb_Chr11g0066021
- Lalb_Chr03g0036111
- Lalb_Chr03g0027331
- Lalb_Chr17g0347161
- Lalb_Chr24g0394621
- Lalb_Chr06g0166671
- Lalb_Chr14g0374781
- Lalb_Chr24g0394461
- Lalb_Chr04g0250171
- Lalb_Chr08g0241351
- Lalb_Chr14g0374681
- Lalb_Chr08g0233281
- Lalb_Chr06g0166781
- Lalb_Chr02g0141731
- Lalb_Chr11g0073351

Protein modification > cysteine disulfide formation > chloroplast (3):
Lalb_Chr05g0212091 Lalb_Chr22g0354371 Lalb_Chr16g0384701

Protein modification > cysteine disulfide formation > mitochondrion (2):
Lalb_Chr24g0402091, Lalb_Chr01g0013651

Protein modification > cysteine disulfide formation > apoplast (3):
Lalb_Chr02g0145561, Lalb_Chr06g0165651, Lalb_Chr21g0308541

Identifier: 18.12
Parent bin: Protein modification
Child terms with annotated genes: Protein modification > cysteine disulfide formation > endoplasmic reticulum (21); Protein modification > cysteine disulfide formation > chloroplast (3); Protein modification > cysteine disulfide formation > mitochondrion (2); Protein modification > cysteine disulfide formation > apoplast (3)
